Methionine biosynthesis in Microcella alkaliphila JAM-AC0309

Genome GCF_002355395.1 (Actinomycetota); 5 of 10 orthologous groups present.

- ThrA, Homoserine dehydrogenase (COG0460; EC 1.1.1.3): CPY97_RS09095 (WP_096422084.1, 439 aa)
  (1) L-homoserine + NAD(+) = L-aspartate 4-semialdehyde + NADH + H(+). (2) L-homoserine + NADP(+) = L-aspartate 4-semialdehyde + NADPH + H(+)
- MetC, Cystathionine gamma-synthase (COG0626; EC 2.5.1.48): CPY97_RS07655 (WP_096421584.1, 393 aa), CPY97_RS12410 (WP_096423097.1, 386 aa)
  O-succinyl-L-homoserine + L-cysteine = L,L-cystathionine + succinate + H(+)
- MET2, Homoserine O-acetyltransferase (COG2021; EC 2.3.1.31): CPY97_RS09240 (WP_096423552.1, 399 aa)
  L-homoserine + acetyl-CoA = O-acetyl-L-homoserine + CoA
- MET17, O-acetylhomoserine sulfhydrylase (COG2873; EC 2.5.1.49): CPY97_RS03750 (WP_096420855.1, 429 aa), CPY97_RS09235 (WP_096422131.1, 438 aa)
  O-acetyl-L-homoserine + methanethiol = L-methionine + acetate + H(+)
- MetK, S-adenosylmethionine synthetase (COG0192; EC 2.5.1.6): CPY97_RS06960 (WP_096421373.1, 397 aa)
  L-methionine + ATP + H2O = S-adenosyl-L-methionine + phosphate + diphosphate
Not found in this genome: MetA (COG1897), MetE (COG0620), MetH1 (COG0646), MetH2 (COG1410), MetK2 (COG1812)
